Organism: Dinoroseobacter shibae DFL 12 = DSM 16493. Proteins placed by automatic annotation (unreviewed entries).

Sub-pathway: pyridoxal 5'-phosphate from pyridoxine 5'-phosphate
Step 1 of 1: pyridoxal 5'-phosphate synthase (EC 1.4.3.5). Genes: pdxH (Dshi_1789, A8LMI6)
  pyridoxine 5'-phosphate + O2 = pyridoxal 5'-phosphate + H2O2 [RHEA:15149]
  pyridoxamine 5'-phosphate + O2 + H2O = pyridoxal 5'-phosphate + H2O2 + NH4(+) [RHEA:15817]

Pathway: pyridoxal 5'-phosphate salvage (cofactor metabolism) in Dinoroseobacter shibae DFL 12 = DSM 16493.
